A KEGG organism pathway
Organism: Acinetobacter gyllenbergii (Prokaryotes > Bacteria > other Gammaproteobacteria > Acinetobacter)
Projected from a reference pathway through KEGG orthologs, so not all of it need apply to this organism.

Reactions
Formamide => Ammonia. Formamide + H2O <=> Formate + Ammonia (R00524, EC 3.5.1.49). Catalysed by formamidase: FPL18_13435.
L-Asparagine => L-Aspartate. L-Asparagine + H2O <=> L-Aspartate + Ammonia (R00485, EC 3.5.1.1). Catalysed by L-asparaginase: FPL18_04600.
Glycine <=> L-Serine. 5,10-Methylenetetrahydrofolate + Glycine + H2O <=> Tetrahydrofolate + L-Serine (R00945, EC 2.1.2.1). Catalysed by glycine hydroxymethyltransferase: FPL18_18410.

Name of this pathway: Cyanoamino acid metabolism - Acinetobacter gyllenbergii
KEGG pathway agyl00460
Class: Metabolism > Metabolism of other amino acids
